7-cyano-7-deazaguanine biosynthesis in Actinoallomurus bryophytorum

Class: Purine metabolism. Proteins placed by automatic annotation (unreviewed entries).

Member: 6-carboxytetrahydropterin synthase (EC 4.1.2.50). Genes: FB559_4667 (A0A543CPK0)
  7,8-dihydroneopterin 3'-triphosphate + H2O = 6-carboxy-5,6,7,8-tetrahydropterin + triphosphate + acetaldehyde + 2 H(+) [RHEA:27966]
